Organism: Anseongella ginsenosidimutans. Proteins placed by automatic annotation (unreviewed entries).

Member: 3-deoxy-8-phosphooctulonate synthase (EC 2.5.1.55). Genes: EDD80_104254 (A0A4R3KS64)
  D-arabinose 5-phosphate + phosphoenolpyruvate + H2O = 3-deoxy-alpha-D-manno-2-octulosonate-8-phosphate + phosphate [RHEA:14053]

Pathway: lipopolysaccharide biosynthesis (bacterial outer membrane biogenesis) in Anseongella ginsenosidimutans.
